Organism: Blastochloris viridis. Proteins placed by automatic annotation (unreviewed entries).

Sub-pathway: AMP from IMP
Step 1 of 2: adenylosuccinate synthase (EC 6.3.4.4). Genes: purA_1 (BVIRIDIS_25200, A0A0H5BDN1)
  IMP + L-aspartate + GTP = N(6)-(1,2-dicarboxyethyl)-AMP + GDP + phosphate + 2 H(+) [RHEA:15753]
Step 2 of 2: adenylosuccinate lyase (EC 4.3.2.2). Genes: purB (BVIRIDIS_04750, A0A0H5BNK5)
  N(6)-(1,2-dicarboxyethyl)-AMP = fumarate + AMP [RHEA:16853]
  (2S)-2-[5-amino-1-(5-phospho-beta-D-ribosyl)imidazole-4-carboxamido]succinate = 5-amino-1-(5-phospho-beta-D-ribosyl)imidazole-4-carboxamide + fumarate [RHEA:23920]

Pathway: AMP biosynthesis via de novo pathway (purine metabolism) in Blastochloris viridis.
